A KEGG organism pathway
Organism: Chryseomicrobium aureum WGS1526
Derived from the reference map by orthology, which does not show that the pathway is active here.
Only part of this genome's gene assignments is listed here.

[Reactions]
  (R)-Methylmalonyl-CoA <=> Succinyl-CoA (R00833, EC 5.4.99.2). Catalysed by methylmalonyl-CoA mutase: scpA (ACF3OH_07130).
  Propanoyl-CoA <=> Propionyladenylate. Propionyladenylate + CoA <=> AMP + Propanoyl-CoA (R00926, EC 6.2.1.1). Catalysed by acetyl-CoA synthetase: mbcS (ACF3OH_01210), acsA (ACF3OH_08605).
  Propionyladenylate <=> Propanoate. ATP + Propanoate <=> Diphosphate + Propionyladenylate (R01354, EC 6.2.1.1). Catalysed by acetyl-CoA synthetase: mbcS, acsA.
  Succinate <=> Succinyl-CoA. ATP + Succinate + CoA <=> ADP + Orthophosphate + Succinyl-CoA (R00405, EC 6.2.1.5). Catalysed by succinyl-CoA synthetase alpha subunit: sucD (ACF3OH_05740); succinyl-CoA synthetase beta subunit: sucC (ACF3OH_05735).

The pathway described above: Propanoate metabolism - Chryseomicrobium aureum WGS1526
KEGG pathway cauu00640
Class: Metabolism > Carbohydrate metabolism
